Organism: Homo sapiens
Evidence: text mining, prediction, high-throughput screens or automatic expansion of pathway diagrams; not curated as such by hand

Text-mined or predicted regulation:
1. Transcription factors without a cited paper, each regulates transcription of [this gene product]: CEBPA, CTCF, E2F4, EGR1, ETS1, FOXA1, GATA3, SOX2, TFAP2C [PAZAR, DoRothEA confidence D]

Target: SMC5
Identifier: Q8IY18
Protein name: Structural maintenance of chromosomes protein 5